Pathway: Flagellar assembly - Bordetella pseudohinzii
KEGG pathway bpdz02040
Organism: Bordetella pseudohinzii (Prokaryotes > Bacteria > Betaproteobacteria > Bordetella)
Derived from the reference map by orthology, which does not show that the pathway is active here.
Class: Cellular Processes > Cell motility

[Genes]
* BBN53_08925: flagellar hook-basal body complex protein FliE [K02408]
* BBN53_08920: flagellar M-ring protein FliF [K02409]
* BBN53_08915: flagellar motor switch protein FliG [K02410]
* BBN53_08910: flagellar assembly protein FliH [K02411]
* BBN53_08905: flagellar protein export ATPase FliI [K02412; EC 7.4.2.8]
* BBN53_08900: flagellar export protein FliJ [K02413]
* BBN53_08895: hypothetical protein [K02414]
* BBN53_08890: flagellar basal body protein FliL [K02415]
* BBN53_08885: flagellar motor switch protein FliM [K02416]
* BBN53_08880: flagellar motor switch protein FliN [K02417]
* BBN53_08875: flagellar biosynthetic protein FliO [K02418]
* BBN53_08870: flagellar biosynthetic protein FliP [K02419]
* BBN53_08865: EscS/YscS/HrcS family type III secretion system export apparatus protein [K02420]
* BBN53_08860: flagellar biosynthetic protein FliR [K02421]
* BBN53_08755: flagellar biosynthesis protein FlhA [K02400]
* BBN53_08750: flagellar biosynthesis protein FlhB [K02401]
* BBN53_08775: flagella basal body P-ring formation protein FlgA [K02386]
* BBN53_08780: flagellar basal body rod protein FlgB [K02387]
* BBN53_08785: flagellar basal body rod protein FlgC [K02388]
* flgD (BBN53_08790): flagellar basal body rod modification protein [K02389]
* BBN53_08795: flagellar biosynthesis protein FlgE [K02390]
* flgF (BBN53_08800): flagellar biosynthesis protein FlgF [K02391]
* BBN53_08805: flagellar basal-body rod protein FlgG [K02392]
* BBN53_08810: flagellar basal body L-ring protein [K02393]
* BBN53_08815: flagellar biosynthesis protein FlgI [K02394]
* BBN53_08820: flagellar rod assembly protein/muramidase FlgJ [K02395]
* BBN53_08825: flagellar hook-associated protein FlgK [K02396]
* BBN53_08830: flagellar hook-associated protein 3 [K02397]
* BBN53_08675: flagellin [K02406]
* BBN53_08955: flagellar hook protein FliD [K02407]
* BBN53_08950: flagellar export chaperone FliS [K02422]
* BBN53_08945: flagellar assembly protein FliT [K02423]
* BBN53_08695: flagellar motor stator protein MotA [K02556]
* motB (BBN53_08700): flagellar motor protein MotB [K02557]
* BBN53_08770: flagellar biosynthesis anti-sigma factor FlgM [K02398]
* BBN53_08765: hypothetical protein [K02399]
* BBN53_05720: amino acid ABC transporter substrate-binding protein [K02424]
* BBN53_05430: RNA polymerase sigma factor RpoD [K03086]
* BBN53_08685: flagellar transcriptional activator FlhD [K02403]
* BBN53_08690: transcriptional regulator FlhC [K02402]
* BBN53_00470: RNA polymerase sigma-54 factor [K03092]
* BBN53_08680: RNA polymerase sigma factor FliA [K02405]
